CDP-diacylglycerol biosynthesis in Acinetobacter amyesii

Class: Phospholipid metabolism. Proteins placed by automatic annotation (unreviewed entries).

Sub-pathway: CDP-diacylglycerol from sn-glycerol 3-phosphate
Step 1 of 3: glycerol-3-phosphate 1-O-acyltransferase (EC 2.3.1.15). Genes: plsB (B1202_03955, A0A1T1H4L7)
  sn-glycerol 3-phosphate + an acyl-CoA = a 1-acyl-sn-glycero-3-phosphate + CoA [RHEA:15325]
Step 3 of 3: phosphatidate cytidylyltransferase (EC 2.7.7.41). Genes: B1202_01310 (A0A1T1H6K7)
  a 1,2-diacyl-sn-glycero-3-phosphate + CTP + H(+) = a CDP-1,2-diacyl-sn-glycerol + diphosphate [RHEA:16229]
